Nucleotide-sugar metabolism in Trichococcus patagoniensis

Class: Carbohydrate metabolism. Proteins placed by automatic annotation (unreviewed entries).

Member: UTP--glucose-1-phosphate uridylyltransferase (EC 2.7.7.9). Genes: C8U37_106133 (A0A2T5IMF1), C8U37_10254 (A0A2T5IQ49), C8U37_102144 (A0A2T5IQD7)
  alpha-D-glucose 1-phosphate + UTP + H(+) = UDP-alpha-D-glucose + diphosphate [RHEA:19889]
